7,8-dihydroneopterin triphosphate biosynthesis in Vibrio alginolyticus NBRC 15630 = ATCC 17749

Class: Cofactor biosynthesis. Proteins placed by automatic annotation (unreviewed entries).

Sub-pathway: 7,8-dihydroneopterin triphosphate from GTP
Step 1 of 1: GTP cyclohydrolase I (EC 3.5.4.16). Genes: folE (N646_3943, A0A2I3CPQ9)
  GTP + H2O = 7,8-dihydroneopterin 3'-triphosphate + formate + H(+) [RHEA:17473]
